Borrelia miyamotoi 483

Carbohydrate-active enzymes of this genome, by CAZy family (locus or protein name [GenBank protein]).
Taxonomy ID: 47466
Lineage: cellular organisms; Bacteria; Pseudomonadati; Spirochaetota; Spirochaetia; Spirochaetales; Borreliaceae; Borrelia
Glycoside Hydrolases (GH) in 7 proteins; GlycosylTransferases (GT) in 5 proteins; Carbohydrate Esterases (CE) in 1 proteins; Carbohydrate-Binding Modules (CBM) in 3 proteins

GH3
  O5397_01190 [WAZ94639.1]
  O5397_04310 [WAZ95188.1]
GH23
  O5397_03000 [WAZ94952.1]
GH63
  O5397_02435 [WAZ94849.1]
GH77
  O5397_03475 (MalQ) [WAZ95037.1]
GH170
  O5397_05350 [WAZ95429.1]
GHnc
  O5397_01640 [WAZ94715.1]
GT4
  O5397_02020 [WAZ94782.1]
GT28
  O5397_00405 (MurG) [WAZ94499.1]
GT51
  O5397_00590 [WAZ94533.1]
GT119
  O5397_02785 (FtsW) [WAZ95217.1]
  O5397_00655 (RodA) [WAZ94545.1]
CE9
  O5397_03540 (NagA) [WAZ95050.1]
CBM50
  O5397_00430 [WAZ94504.1]
CBM50+CBM50
  O5397_02985 [WAZ94949.1]
CBM50+CBM50+CBM50+CBM50+CBM50
  O5397_01160 [WAZ94634.1]